Subunit: CTNNA2
Organism: Homo sapiens

Predicted complexes listed under this subunit:
- CTNNA2, NINJ2 [hu.MAP3]